Organism: Charadrius vociferus. Proteins placed by automatic annotation (unreviewed entries).

Member: molybdopterin molybdotransferase (EC 2.10.1.1); molybdopterin adenylyltransferase (EC 2.7.7.75). Genes: N301_08585 (A0A0A0ABX2)
  adenylyl-molybdopterin + molybdate = Mo-molybdopterin + AMP + H(+) [RHEA:35047]
  molybdopterin + ATP + H(+) = adenylyl-molybdopterin + diphosphate [RHEA:31331]
Member: cyclic pyranopterin monophosphate synthase (EC 4.6.1.17); GTP 3',8-cyclase (EC 4.1.99.22). Genes: N301_13761 (A0A0A0A659)
  (8S)-3',8-cyclo-7,8-dihydroguanosine 5'-triphosphate = cyclic pyranopterin phosphate + diphosphate [RHEA:49580]
  GTP + AH2 + S-adenosyl-L-methionine = (8S)-3',8-cyclo-7,8-dihydroguanosine 5'-triphosphate + 5'-deoxyadenosine + L-methionine + A + H(+) [RHEA:49576]
Other members. Genes: N301_13760 (A0A0A0A9B2)

Pathway: molybdopterin biosynthesis (cofactor biosynthesis) in Charadrius vociferus.
